Sulfur relay system - Halomonas halophila
KEGG pathway hhao04122
Organism: Halomonas halophila (Prokaryotes > Bacteria > other Gammaproteobacteria > Halomonas)
Projected from a reference pathway through KEGG orthologs, so not all of it need apply to this organism.
Class: Genetic Information Processing > Folding, sorting and degradation

## Interactions and regulation (reference wiring, genes placed by orthology)
* QWG60_02225 [iscS] activates QWG60_04335 [TST]/QWG60_10640 [TST].
* QWG60_02225 [iscS] activates tusA/QWG60_13600 [tusA].
* tusA/QWG60_13600 [tusA] activates tusD.
* tusD activates tusC and QWG60_08585 [tusE].
* QWG60_08585 [tusE] activates mnmA by binding.
* QWG60_02225 [iscS] activates moeB.
* tusB activates tusC.
* QWG60_02225 [iscS] activates thiI.

## Genes
* QWG60_02225: aminotransferase class V-fold PLP-dependent enzyme [K04487; EC 2.8.1.7]
* QWG60_04335: rhodanese-like domain-containing protein [K01011; EC 2.8.1.1, 2.8.1.2]
* QWG60_10640: sulfurtransferase [K01011; EC 2.8.1.1, 2.8.1.2]
* tusA (QWG60_12390): sulfurtransferase TusA [K04085; EC 2.8.1.-]
* QWG60_13600: sulfurtransferase TusA family protein [K04085; EC 2.8.1.-]
* tusB (QWG60_08590): sulfurtransferase complex subunit TusB [K07237]
* tusC (QWG60_08595): sulfurtransferase complex subunit TusC [K07236]
* tusD (QWG60_08600): sulfurtransferase complex subunit TusD [K07235; EC 2.8.1.-]
* [EC:2.8.1.-]
* QWG60_08585: TusE/DsrC/DsvC family sulfur relay protein [K11179; EC 2.8.1.-]
* mnmA (QWG60_06210): tRNA 2-thiouridine(34) synthase MnmA [K00566; EC 2.8.1.13]
* moaE (QWG60_09260): molybdopterin synthase catalytic subunit MoaE [K03635; EC 2.8.1.12]
* moaA (QWG60_09255): GTP 3',8-cyclase MoaA [K03639; EC 4.1.99.22]
* moeB (QWG60_11290): molybdopterin-synthase adenylyltransferase MoeB [K21029; EC 2.7.7.80]
* moaC (QWG60_09265): cyclic pyranopterin monophosphate synthase MoaC [K03637; EC 4.6.1.17]
* moaB (QWG60_08570): molybdenum cofactor biosynthesis protein [K03638; EC 2.7.7.75]
* thiI (QWG60_09460): tRNA uracil 4-sulfurtransferase ThiI [K03151; EC 2.8.1.4]
* thiS (QWG60_16080): sulfur carrier protein ThiS [K03154]
